# Multi-process regulation > RAM (Regulation of Ace2 and Morphogenesis) signalling > scaffold component (FRY)

Organism: Spirodela polyrhiza
Source: MapMan bin assignment (PLAZA 5.0)

Genes assigned to this bin (1):
- Spipo1G0049800

Identifier: 27.12.5
Parent bin: Multi-process regulation > RAM (Regulation of Ace2 and Morphogenesis) signalling
